adenosine deoxyribonucleotides de novo biosynthesis II in Candidatus Caccopulliclostridium gallistercoris
Subsystem of SRR22360817_bin.1 (ParkinsonLab/Chicken_microbiome), a genome-scale metabolic model of Candidatus Caccopulliclostridium gallistercoris. It holds 4 reactions and 1 gene.
The model file names no subsystems; reactions are grouped by the subsystem or pathway that their identifiers have in BiGG, VMH, KEGG or MetaCyc, so a group may be only a fragment of its pathway.

1. Anaerobic Adenosine desoxribonucleotide-triphosphate reductase, EC 1.1.98.6
   ATP + H+ + Formate -> H2O + dATP + CO2  (cytosol)
   Genes: k141_84225_4725_2593

2. Anaerobic Cytosine desoxribonucleotide-triphosphate reductase, EC 1.1.98.6
   H+ + Formate + CTP -> H2O + CO2 + dCTP  (cytosol)
   Genes: k141_84225_4725_2593

3. Anaerobic Guanine desoxribonucleotide-triphosphate reductase, EC 1.1.98.6
   H+ + Formate + GTP -> H2O + dGTP + CO2  (cytosol)
   Genes: k141_84225_4725_2593

4. Anaerobic Uridine desoxribonucleotide-triphosphate reductase, EC 1.1.98.6
   H+ + Formate + UTP -> H2O + CO2 + dUTP  (cytosol)
   Genes: k141_84225_4725_2593